EMBL GEMs Pseudoalteromonas citrea DSM 8771 NCIMB 1889: Inorganic Ion Transport and Metabolism
Organism: Pseudoalteromonas citrea DSM 8771 NCIMB 1889
32 reactions and 21 genes.
The model file names no subsystems; reactions are grouped by the subsystem or pathway that their identifiers have in BiGG, VMH, KEGG or MetaCyc, so a group may be only a fragment of its pathway.

reaction | equation | compartment | EC | gene rule | PMID
ARBTNR3: Aerobactin reductase | 2 Aerobactin + Reduced riboflavin -> 2 Aerobactin minus Fe3 + 2 Fe2+ + 2 H+ + Riboflavin | cytosol | - | - | -
ARBTNtpp: Aerobactin secretion (to periplasm) | Aerobactin minus Fe3 [cytosol] + H+ [periplasm] -> H+ [cytosol] + Aerobactin minus Fe3 [periplasm] | several | - | - | -
FE2t3pp: Iron (Fe+2) transport out via proton antiport (periplasm) | Fe2+ [cytosol] + H+ [periplasm] -> H+ [cytosol] + Fe2+ [periplasm] | several | - | WP_084622660.1 | -
CAt6pp: Calcium / sodium antiporter (1:1) | Calcium [cytosol] + Sodium [periplasm] <-> Sodium [cytosol] + Calcium [periplasm] | several | - | WP_010361366.1 | -
CLt3_2pp: Chloride transport out via proton antiport (2:1) (periplasm) | H+ [cytosol] + 2 Chloride [periplasm] -> 2 Chloride [cytosol] + H+ [periplasm] | several | - | WP_010362830.1 | -
COBALT2t3pp: Cobalt (Co+2) transport out via proton antiport (periplasm) | Co2+ [cytosol] + H+ [periplasm] -> H+ [cytosol] + Co2+ [periplasm] | several | - | WP_084622660.1 | -
CU2tpp: Copper transport in via permease (no H+) | Cu2+ [periplasm] -> Cu2+ [cytosol] | several | - | - | -
CYANSTpp: Cyanide sulfurtransferase (periplasmic) | Hydrogen cyanide + Thiosulfate -> H+ + Sulfite + Thiocyanate | periplasm | 2.8.1.1 | WP_010366471.1 | -
FDMO2: FMNH2-dependent monooxygenase (methanesulfonate) | Reduced FMN + Methanesulfonate + O2 -> Formaldehyde + FMN + H+ + H2O + Sulfite | cytosol | 1.14.14.5 | - | -
FE3abcpp: Iron (III) transport via ABC system (periplasm to cytoplasm) | ATP [cytosol] + H2O [cytosol] + Fe3+ [periplasm] -> ADP [cytosol] + Fe3+ [cytosol] + H+ [cytosol] + Phosphate [cytosol] | several | 3.6.3.30 | (WP_010362368.1 and WP_010362369.1 and WP_010362370.1) or (WP_010362369.1 and WP_010362370.1 and WP_010363825.1) | -
FEENTERabcpp: Fe-enterobactin transport via ABC system (periplasm) | ATP [cytosol] + H2O [cytosol] + Fe-enterobactin [periplasm] -> ADP [cytosol] + Fe-enterobactin [cytosol] + H+ [cytosol] + Phosphate [cytosol] | several | 3.6.3.34 | - | -
FEENTERR3: Fe-enterobactin reduction (Fe(III)-unloading) | 2 Fe-enterobactin + Reduced riboflavin -> 2 Enterochelin + 2 Fe2+ + 2 H+ + Riboflavin | cytosol | - | - | -
FEENTERtex: Enterochelin transport (secretion periplasm) | Enterochelin [periplasm] + H+ [periplasm] -> H+ [cytosol] + Enterochelin [extracellular space] | several | - | WP_010362503.1 | -
HG2t3pp: Mercury (Hg+2) transport out via proton antiport (periplasm) | Hg2+ [cytosol] + H+ [periplasm] -> H+ [cytosol] + Hg2+ [periplasm] | several | - | WP_084622660.1 | -
MN2t3pp: Manganese (Mn+2) transport out via proton antiport (periplasm) | Mn2+ [cytosol] + H+ [periplasm] -> H+ [cytosol] + Mn2+ [periplasm] | several | - | WP_084622660.1 | -
NAt3pp: Sodium transport out via proton antiport (cytoplasm to periplasm) | Sodium [cytosol] + H+ [periplasm] -> H+ [cytosol] + Sodium [periplasm] | several | - | WP_010361555.1 or WP_010362582.1 or WP_010362800.1 | -
NH4tpp: Ammonia reversible transport (periplasm) | Ammonium [periplasm] <-> Ammonium [cytosol] | several | - | none (spontaneous) | -
NI2t3pp: Nickle (Ni+2) transport out via proton antiport (periplasm) | Nickel [cytosol] + H+ [periplasm] -> H+ [cytosol] + Nickel [periplasm] | several | - | WP_084622660.1 | -
NO2t2rpp: Nitrite transport in via proton symport, reversible (periplasm) | H+ [periplasm] + Nitrite [periplasm] <-> H+ [cytosol] + Nitrite [cytosol] | several | - | - | -
NOtpp: NO transport (diffusion) | Nitric oxide [periplasm] <-> Nitric oxide [cytosol] | several | - | none (spontaneous) | -
O2tpp: O2 transport via diffusion (periplasm) | O2 [periplasm] <-> O2 [cytosol] | several | - | none (spontaneous) | -
PIuabcpp: Phosphate transport via ABC system (uptake, periplasm) | ATP [cytosol] + H2O [cytosol] + Phosphate [periplasm] -> ADP [cytosol] + H+ [cytosol] + 2 Phosphate [cytosol] | several | 3.6.3.27 | WP_010362413.1 and WP_010364049.1 and WP_010364051.1 and WP_010364053.1 | -
SALCHS4FEabcpp: Salmochelin S4 Fe III transport via ABC system periplasm | ATP [cytosol] + H2O [cytosol] + Salmochelin-S4-Fe-III [periplasm] -> ADP [cytosol] + H+ [cytosol] + Phosphate [cytosol] + Salmochelin-S4-Fe-III [cytosol] | several | - | - | -
SALCHS4FER3: Salmochelin S4 Fe III reduction Fe III unloading | Reduced riboflavin + 2 Salmochelin-S4-Fe-III -> 2 Fe2+ + 2 H+ + Riboflavin + 2 Salmochelin-S4 | cytosol | - | - | -
SALCHS4tex: Salmochelin S4 transport secretion periplasm | H+ [periplasm] + Salmochelin-S4 [periplasm] -> H+ [cytosol] + Salmochelin-S4 [extracellular space] | several | - | - | -
SULabcpp: Sulfate transport via ABC system (periplasm) | ATP [cytosol] + H2O [cytosol] + Sulfate [periplasm] -> ADP [cytosol] + H+ [cytosol] + Phosphate [cytosol] + Sulfate [cytosol] | several | 3.6.3.25 | - | -
CD2t3pp: Cadmium (Cd+2) transport out via proton antiport (periplasm) | Cadmium [cytosol] + H+ [periplasm] -> H+ [cytosol] + Cadmium [periplasm] | several | - | WP_084622660.1 | -
CD2tpp: Cadmium (+2) transport in via permease (no H+) | Cadmium [periplasm] -> Cadmium [cytosol] | several | - | - | -
Kt2pp: Potassium transport in via proton symport (periplasm) | H+ [periplasm] + Potassium [periplasm] -> H+ [cytosol] + Potassium [cytosol] | several | - | WP_010366303.1 or (WP_010361605.1 and WP_010366303.1) or (WP_010366299.1 and WP_010366303.1) or (WP_010361605.1 and WP_010366299.1 and WP_010366303.1) | -
Kt3pp: Potassium transport out via proton antiport (periplasm) | Potassium [cytosol] + H+ [periplasm] -> H+ [cytosol] + Potassium [periplasm] | several | - | WP_010361555.1 or WP_010361644.1 or WP_010362582.1 or WP_010364851.1 | -
ZN2t3pp: Zinc (Zn+2) transport out via proton antiport (periplasm) | Zinc [cytosol] + H+ [periplasm] -> H+ [cytosol] + Zinc [periplasm] | several | - | WP_084622660.1 | -
ZN2tpp: Zinc transport in via permease (no H+) | Zinc [periplasm] -> Zinc [cytosol] | several | - | - | -